# Thiamine metabolism - Gallionella capsiferriformans
KEGG pathway gca00730
Organism: Gallionella capsiferriformans (Prokaryotes > Bacteria > Betaproteobacteria > Gallionella)
Genes are placed on KEGG's reference pathway by orthology. The organism may not use every step.
Class: Metabolism > Metabolism of cofactors and vitamins

Thiamine biosynthesis, prokaryotes, AIR (+ DXP/glycine) => TMP/TPP (module M00895, partly present):
1) Sulfur-carrier protein => Adenylyl-[sulfur-carrier protein]. Reaction R07459. No gene is listed for this step.
2) Adenylyl-[sulfur-carrier protein] => Thiocarboxy-[sulfur-carrier protein]. Reaction R07461. No gene is listed for this step.
3) New starting compound: Glycine => Iminoglycine. Glycine + Oxygen <=> Iminoglycine + Hydrogen peroxide (R07463, EC 1.4.3.19). Catalysed by glycine oxidase: Galf_2057.
4) 1-Deoxy-D-xylulose 5-phosphate + Iminoglycine + Thiocarboxy-[sulfur-carrier protein] => 2-[(2R,5Z)-2-Carboxy-4-methylthiazol-5(2H)-ylidene]ethyl phosphate. 1-Deoxy-D-xylulose 5-phosphate + Iminoglycine + Thiocarboxy-[sulfur-carrier protein] <=> 2-[(2R,5Z)-2-Carboxy-4-methylthiazol-5(2H)-ylidene]ethyl phosphate + Sulfur-carrier protein + 2 H2O (R10247, EC 2.8.1.10). Catalysed by thiazole synthase: Galf_0397.
5) 2-[(2R,5Z)-2-Carboxy-4-methylthiazol-5(2H)-ylidene]ethyl phosphate => 2-(2-Carboxy-4-methylthiazol-5-yl)ethyl phosphate. Reaction R09977. No gene is listed for this step.
6) New starting compound: Aminoimidazole ribotide => 4-Amino-2-methyl-5-(phosphooxymethyl)pyrimidine. Aminoimidazole ribotide + S-Adenosyl-L-methionine <=> 4-Amino-2-methyl-5-(phosphooxymethyl)pyrimidine + 5'-Deoxyadenosine + L-Methionine + Formate + CO (R03472, EC 4.1.99.17). Catalysed by phosphomethylpyrimidine synthase: Galf_2860.
7) 4-Amino-2-methyl-5-(phosphooxymethyl)pyrimidine => 4-Amino-5-hydroxymethyl-2-methylpyrimidine diphosphate. ATP + 4-Amino-2-methyl-5-(phosphooxymethyl)pyrimidine <=> ADP + 4-Amino-5-hydroxymethyl-2-methylpyrimidine diphosphate (R04509, EC 2.7.4.7). Catalysed by hydroxymethylpyrimidine/phosphomethylpyrimidine kinase: Galf_0151.
8) 4-Amino-5-hydroxymethyl-2-methylpyrimidine diphosphate + 2-(2-Carboxy-4-methylthiazol-5-yl)ethyl phosphate => Thiamin monophosphate. 4-Amino-5-hydroxymethyl-2-methylpyrimidine diphosphate + 2-(2-Carboxy-4-methylthiazol-5-yl)ethyl phosphate <=> Thiamin monophosphate + Diphosphate + CO2 (R10712, EC 2.5.1.3). Catalysed by thiamine-phosphate pyrophosphorylase: Galf_0152.
9) Thiamin monophosphate => Thiamin diphosphate. ATP + Thiamin monophosphate <=> ADP + Thiamin diphosphate (R00617, EC 2.7.4.16). Catalysed by thiamine-monophosphate kinase: Galf_2341.

Thiamine salvage pathway, HMP/HET => TMP (module M00899, partly present):
1) 5-(2-Hydroxyethyl)-4-methylthiazole => 4-Methyl-5-(2-phosphooxyethyl)thiazole. Reaction R04448. No gene is listed for this step.
2) New starting compound: 4-Amino-5-hydroxymethyl-2-methylpyrimidine => 4-Amino-2-methyl-5-(phosphooxymethyl)pyrimidine. ATP + 4-Amino-5-hydroxymethyl-2-methylpyrimidine <=> ADP + 4-Amino-2-methyl-5-(phosphooxymethyl)pyrimidine (R03471, EC 2.7.1.49). Catalysed by hydroxymethylpyrimidine/phosphomethylpyrimidine kinase: Galf_0151.
3) 4-Amino-2-methyl-5-(phosphooxymethyl)pyrimidine => 4-Amino-5-hydroxymethyl-2-methylpyrimidine diphosphate. Reaction R04509 (Galf_0151), as in step 7 of module M00895.
4) 4-Amino-5-hydroxymethyl-2-methylpyrimidine diphosphate + 4-Methyl-5-(2-phosphooxyethyl)thiazole => Thiamin monophosphate. 4-Amino-5-hydroxymethyl-2-methylpyrimidine diphosphate + 4-Methyl-5-(2-phosphooxyethyl)thiazole <=> Diphosphate + Thiamin monophosphate (R03223, EC 2.5.1.3). Catalysed by thiamine-phosphate pyrophosphorylase: Galf_0152.

Further reactions:
* Thiamin monophosphate => Thiamine. Thiamin monophosphate + H2O <=> Thiamine + Orthophosphate (R02135, EC 3.1.3.100). Catalysed by ribosome biogenesis GTPase / thiamine phosphate phosphatase: Galf_2168.
* Thiamin diphosphate => Thiamin monophosphate. Thiamin diphosphate + H2O <=> Thiamin monophosphate + Orthophosphate (R00615, EC 3.6.1.-). Catalysed by ribosome biogenesis GTPase / thiamine phosphate phosphatase: Galf_2168.
* Thiamin diphosphate => Thiamin triphosphate. Thiamin diphosphate + ADP <=> Thiamin triphosphate + AMP (R11319, EC 2.7.4.3). Catalysed by adenylate kinase: Galf_0657, Galf_0901.
* D-Glyceraldehyde 3-phosphate + Pyruvate => 1-Deoxy-D-xylulose 5-phosphate. Pyruvate + D-Glyceraldehyde 3-phosphate <=> 1-Deoxy-D-xylulose 5-phosphate + CO2 (R05636, EC 2.2.1.7). Catalysed by 1-deoxy-D-xylulose-5-phosphate synthase: Galf_2269.
* [Enzyme]-cysteine + L-Cysteine => [Enzyme]-S-sulfanylcysteine. [Enzyme]-cysteine + L-Cysteine <=> [Enzyme]-S-sulfanylcysteine + L-Alanine (R07460, EC 2.8.1.7). Catalysed by cysteine desulfurase: Galf_0644.
